# Methane metabolism - Maridesulfovibrio hydrothermalis
KEGG pathway dhy00680
Organism: Maridesulfovibrio hydrothermalis (Prokaryotes > Bacteria > Thermodesulfobacteriota > Maridesulfovibrio)
Derived from the reference map by orthology, which does not show that the pathway is active here.
Only part of this genome's gene assignments is listed here.
Class: Metabolism > Energy metabolism

Formaldehyde assimilation, xylulose monophosphate pathway (module M00344, partly present)
(1) Formaldehyde => Glycerone. Reaction R01440.
(2) Glycerone => Glycerone phosphate. Reaction R01011.
(3) Glycerone phosphate <=> D-Fructose 1,6-bisphosphate. D-Fructose 1,6-bisphosphate <=> Glycerone phosphate + D-Glyceraldehyde 3-phosphate (R01068, EC 4.1.2.13). Catalysed by fructose-bisphosphate aldolase, class II: fba (DESAM_22359), fba (DESAM_22956); fructose-bisphosphate aldolase, class I: DESAM_21220; fructose-bisphosphate aldolase / 2-amino-3,7-dideoxy-D-threo-hept-6-ulosonate synthase: DESAM_21548.
(4) D-Fructose 1,6-bisphosphate => D-Fructose 6-phosphate. D-Fructose 1,6-bisphosphate + H2O <=> D-Fructose 6-phosphate + Orthophosphate (R00762, EC 3.1.3.11). Catalysed by fructose-1,6-bisphosphatase II: ywjI (DESAM_20985), ywjI (DESAM_22951); fructose-1,6-bisphosphatase I: fbp (DESAM_22125).

Further reactions
Glycine => L-Serine. 5,10-Methylenetetrahydrofolate + Glycine + H2O <=> Tetrahydrofolate + L-Serine (R00945, EC 2.1.2.1). Catalysed by glycine hydroxymethyltransferase: glyA (DESAM_20245), glyA (DESAM_22644).
Hydroxypyruvate => D-Glycerate. D-Glycerate + NAD+ <=> Hydroxypyruvate + NADH + H+ (R01388, EC 1.1.1.29). Catalysed by glycerate dehydrogenase: DESAM_22725.
D-Glycerate => 2-Phospho-D-glycerate. D-Glycerate + ATP <=> 2-Phospho-D-glycerate + ADP (R08572, EC 2.7.1.165). Catalysed by glycerate 2-kinase: Glyctk (DESAM_20689).
2-Phospho-D-glycerate <=> Phosphoenolpyruvate. 2-Phospho-D-glycerate <=> Phosphoenolpyruvate + H2O (R00658, EC 4.2.1.11). Catalysed by enolase 1/2/3: eno (DESAM_21091).
CO2 => Formylmethanofuran. Formylmethanofuran + 2 Oxidized ferredoxin + H2O <=> Methanofuran + 2 Reduced ferredoxin + CO2 + 2 H+ (R03015, EC 1.2.7.12). Catalysed by formylmethanofuran dehydrogenase subunit E: DESAM_20653, DESAM_21854.
Coenzyme M 7-mercaptoheptanoylthreonine-phosphate heterodisulfide => Coenzyme B + Coenzyme M. Coenzyme B + Coenzyme M + 2 Oxidized ferredoxin <=> Coenzyme M 7-mercaptoheptanoylthreonine-phosphate heterodisulfide + 2 Reduced ferredoxin + 2 H+ (R11931, EC 1.8.7.3). Catalysed by heterodisulfide reductase subunit A2: hdrA (DESAM_21330); heterodisulfide reductase subunit B2: DESAM_21331; heterodisulfide reductase subunit C2: DESAM_21332.
Coenzyme M 7-mercaptoheptanoylthreonine-phosphate heterodisulfide => Coenzyme B + Coenzyme M. Coenzyme B + Coenzyme M + 2 Coenzyme F420 + 2 Reduced ferredoxin + 2 H+ <=> Coenzyme M 7-mercaptoheptanoylthreonine-phosphate heterodisulfide + 2 Reduced coenzyme F420 + 2 Oxidized ferredoxin (R11928, EC 1.8.98.4). Catalysed by heterodisulfide reductase subunit A2: hdrA; heterodisulfide reductase subunit B2: DESAM_21331; heterodisulfide reductase subunit C2: DESAM_21332.
Coenzyme M 7-mercaptoheptanoylthreonine-phosphate heterodisulfide => Coenzyme B + Coenzyme M. Coenzyme B + Coenzyme M + 2 Reduced ferredoxin + 2 H+ <=> Coenzyme M 7-mercaptoheptanoylthreonine-phosphate heterodisulfide + 2 Oxidized ferredoxin + 2 Hydrogen (R11943, EC 1.8.98.5). Catalysed by heterodisulfide reductase subunit A2: hdrA; heterodisulfide reductase subunit B2: DESAM_21331; heterodisulfide reductase subunit C2: DESAM_21332; F420-non-reducing hydrogenase iron-sulfur subunit: vhcD (DESAM_21329).
Coenzyme M 7-mercaptoheptanoylthreonine-phosphate heterodisulfide => Coenzyme B + Coenzyme M. Coenzyme B + Coenzyme M + 2 Reduced ferredoxin + 2 CO2 + 2 H+ <=> Coenzyme M 7-mercaptoheptanoylthreonine-phosphate heterodisulfide + 2 Oxidized ferredoxin + 2 Formate (R11944, EC 1.8.98.6). Catalysed by formate dehydrogenase (coenzyme F420) beta subunit: DESAM_21328; heterodisulfide reductase subunit A2: hdrA; heterodisulfide reductase subunit B2: DESAM_21331; heterodisulfide reductase subunit C2: DESAM_21332; F420-non-reducing hydrogenase iron-sulfur subunit: vhcD.
Acetate <=> Acetyl phosphate. ATP + Acetate <=> ADP + Acetyl phosphate (R00315, EC 2.7.2.1). Catalysed by acetate kinase: ackA (DESAM_22664).
Acetyl phosphate <=> Acetyl-CoA. Acetyl-CoA + Orthophosphate <=> CoA + Acetyl phosphate (R00230, EC 2.3.1.8). Catalysed by phosphate acetyltransferase: pta (DESAM_20170), pta (DESAM_22665).
Acetate <=> Acetyl-CoA. ATP + Acetate + CoA <=> AMP + Diphosphate + Acetyl-CoA (R00235, EC 6.2.1.1). Catalysed by acetyl-CoA synthetase: Acsm3 (DESAM_20564), acsA (DESAM_20633), acs (DESAM_20863), acs (DESAM_21612).
3-Sulfopyruvate => Sulfoacetaldehyde. 3-Sulfopyruvate <=> Sulfoacetaldehyde + CO2 (R05774, EC 4.1.1.79). Catalysed by sulfopyruvate decarboxylase subunit alpha: DESAM_21313.
D-Fructose 6-phosphate => D-Fructose 1,6-bisphosphate. ATP + D-Fructose 6-phosphate <=> ADP + D-Fructose 1,6-bisphosphate (R00756, EC 2.7.1.11). Catalysed by 6-phosphofructokinase 1: PFK (DESAM_20713).
O-Phospho-L-serine => L-Serine. O-Phospho-L-serine + H2O <=> L-Serine + Orthophosphate (R00582, EC 3.1.3.3). Catalysed by phosphoserine phosphatase: DESAM_20608.
CO2 <=> CO. CO + H2O + 2 Oxidized ferredoxin <=> CO2 + 2 Reduced ferredoxin + 2 H+ (R07157, EC 1.2.7.4). Catalysed by anaerobic carbon-monoxide dehydrogenase iron sulfur subunit: hydN (DESAM_22496).
L-Serine => 5,10-Methylenetetrahydromethanopterin. L-Serine + 5,6,7,8-Tetrahydromethanopterin <=> 5,10-Methylenetetrahydromethanopterin + Glycine + H2O (R09099, EC 2.1.2.1). Catalysed by glycine hydroxymethyltransferase: glyA.
2-Phospho-D-glycerate <=> 3-Phospho-D-glycerate (R01518, EC 5.4.2.12). Catalysed by 2,3-bisphosphoglycerate-independent phosphoglycerate mutase: gpmI (DESAM_22332); 2,3-bisphosphoglycerate-independent phosphoglycerate mutase: apgM (DESAM_22581).
CO2 => Formate. Formate + NADP+ <=> CO2 + NADPH + H+ (R00134, EC 1.17.1.10). Catalysed by formate dehydrogenase (NADP+) beta subunit: DESAM_22464, DESAM_23223.
Formate => CO2. Formate + NAD+ <=> H+ + CO2 + NADH (R00519, EC 1.17.1.9). Catalysed by formate dehydrogenase major subunit: fdnG (DESAM_21857), fdhA (DESAM_21858), Putative (DESAM_22327), DESAM_22328; formate dehydrogenase iron-sulfur subunit: DESAM_21437.
CO2 => Formate. CO2 + Hydrogen <=> Formate (R12754, EC 1.17.98.5, 1.17.98.-). Catalysed by iron hydrogenase HydA2: hydA (DESAM_22495); FeS-containing electron transfer protein: DESAM_22494.
Formate => CO2. Formate + Coenzyme F420 <=> CO2 + Reduced coenzyme F420 (R10797, EC 1.17.98.3). Catalysed by formate dehydrogenase (coenzyme F420) beta subunit: DESAM_21328.
Formylmethanofuran => Formate. Formylmethanofuran + H2O <=> Formate + Methanofuran (R08060, EC 1.2.7.12). Catalysed by formylmethanofuran dehydrogenase subunit E: DESAM_20653, DESAM_21854.
Pyruvate => Phosphoenolpyruvate. ATP + Pyruvate + H2O <=> AMP + Phosphoenolpyruvate + Orthophosphate (R00199, EC 2.7.9.2). Catalysed by pyruvate, water dikinase: DESAM_21448, DESAM_21850, DESAM_22210, DESAM_22851.
